Organism: Allosaccharopolyspora coralli. Proteins placed by automatic annotation (unreviewed entries).

Member: phosphoenolpyruvate carboxykinase (GTP) (EC 4.1.1.32). Genes: pckG (GIY23_22120, A0A5Q3QB04)
  oxaloacetate + GTP = phosphoenolpyruvate + GDP + CO2 [RHEA:10388]
Member: fructose-bisphosphatase (EC 3.1.3.11). Genes: glpX (GIY23_03915, A0A5Q3QMJ3)
  beta-D-fructose 1,6-bisphosphate + H2O = beta-D-fructose 6-phosphate + phosphate [RHEA:11064]
Member: triose-phosphate isomerase (EC 5.3.1.1). Genes: tpiA (GIY23_09460, A0A5Q3Q5U1)
  D-glyceraldehyde 3-phosphate = dihydroxyacetone phosphate [RHEA:18585]
Member: pyruvate carboxylase (EC 6.4.1.1). Genes: GIY23_17490 (A0A5Q3QCK4)
  hydrogencarbonate + pyruvate + ATP = oxaloacetate + ADP + phosphate + H(+) [RHEA:20844]

Pathway: gluconeogenesis (carbohydrate biosynthesis) in Allosaccharopolyspora coralli.
